Protein glycosylation in Vittaforma corneae ATCC 50505

Class: Protein modification. Proteins placed by automatic annotation (unreviewed entries).

Member: dolichyl-phosphate-mannose--protein mannosyltransferase (EC 2.4.1.109). Genes: VICG_02068 (L2GJ26)
  a di-trans,poly-cis-dolichyl beta-D-mannosyl phosphate + L-seryl-[protein] = 3-O-(alpha-D-mannosyl)-L-seryl-[protein] + a di-trans,poly-cis-dolichyl phosphate + H(+) [RHEA:17377]
  a di-trans,poly-cis-dolichyl beta-D-mannosyl phosphate + L-threonyl-[protein] = 3-O-(alpha-D-mannosyl)-L-threonyl-[protein] + a di-trans,poly-cis-dolichyl phosphate + H(+) [RHEA:53396]
Member: dolichyl-phosphate beta-D-mannosyltransferase (EC 2.4.1.83). Genes: VICG_01702 (L2GK04), VICG_00669 (L2GP34)
  a di-trans,poly-cis-dolichyl phosphate + GDP-alpha-D-mannose = a di-trans,poly-cis-dolichyl beta-D-mannosyl phosphate + GDP [RHEA:21184]
